Type IVB secretion/DNA transfer system in Pluralibacter gergoviae FB2

Genome GCF_000757785.1 (Gammaproteobacteria); 1 of 7 orthologous groups present.

- DotG, Type IVB secretion/DNA transfer system protein DotG/IcmE, contains pentapeptide repeats (COG1357): LG71_RS12465 (WP_230679453.1, 414 aa), LG71_RS16960 (WP_043084103.1, 356 aa), LG71_RS16965 (WP_043084104.1, 846 aa)
Not found in this genome: DotC (COG6034), DotD (COG6035), DotE (COG6036), DotF (COG6037), DotH (COG6038), DotN (COG6039)
